NAD biosynthesis in Leminorella richardii NCTC12151

Genome GCF_900478135.1 (Gammaproteobacteria); 6 of 9 orthologous groups present.

- NadC, Nicotinate-nucleotide pyrophosphorylase (COG0157; EC 2.4.2.19): DQM29_RS08670 (WP_111740313.1, 281 aa)
  nicotinate beta-D-ribonucleotide + CO2 + diphosphate = quinolinate + 5-phospho-alpha-D-ribose 1-diphosphate + 2 H(+)
- PncB, Nicotinate phosphoribosyltransferase (COG1488; EC 6.3.4.21): DQM29_RS06995 (WP_111740019.1, 402 aa), DQM29_RS17685 (WP_111741885.1, 462 aa)
  5-phospho-alpha-D-ribose 1-diphosphate + nicotinate + ATP + H2O = nicotinate beta-D-ribonucleotide + ADP + phosphate + diphosphate
- NadD, Nicotinate mononucleotide adenylyltransferase (COG1057; EC 2.7.7.18): DQM29_RS10910 (WP_111740719.1, 220 aa)
  nicotinate beta-D-ribonucleotide + ATP + H(+) = deamido-NAD(+) + diphosphate
- NadE, NAD+ synthase (COG0171; EC 6.3.1.5): DQM29_RS04130 (WP_111739446.1, 539 aa)
  deamido-NAD(+) + NH4(+) + ATP = AMP + diphosphate + NAD(+) + H(+)
- NadR, Nicotinamide mononucleotide adenylyltransferase (COG1056; EC 2.7.7.1): DQM29_RS17675 (WP_111741883.1, 352 aa)
  beta-nicotinamide D-ribonucleotide + ATP + H(+) = diphosphate + NAD(+)
- PncC, Nicotinamide mononucleotide deamidase (COG1546; EC 3.5.1.42): DQM29_RS05475 (WP_111739667.1, 161 aa), DQM29_RS06245 (WP_111739891.1, 401 aa)
  beta-nicotinamide D-ribonucleotide + H2O = nicotinate beta-D-ribonucleotide + NH4(+)
Not found in this genome: NadB (COG0029), NadA (COG0379), NadR3 (COG3172)
